Serine biosynthesis in Novibacillus thermophilus SG-1

Genome GCF_002005165.1 (Bacilli); 2 of 4 orthologous groups present.

- SerA, Phosphoglycerate dehydrogenase (COG0111; EC 1.1.1.95): B0W44_RS06080 (WP_077719264.1, 315 aa), B0W44_RS09195 (WP_257788072.1, 314 aa), B0W44_RS11525 (WP_077720164.1, 319 aa), B0W44_RS11685 (WP_077720189.1, 330 aa), B0W44_RS13610 (WP_077720500.1, 526 aa), B0W44_RS16685 (WP_228441697.1, 318 aa)
- GlyA, Glycine/serine hydroxymethyltransferase (COG0112; EC 2.1.2.1): B0W44_RS17000 (WP_077721063.1, 415 aa)
Not found in this genome: SerC (COG1932), SerB (COG0560)
